Metabolic network rhea_VIBCH of Vibrio cholerae serotype O1 (strain ATCC 39315 / El Tor Inaba N16961): one group of reactions.

- thioredoxin-dependent peroxiredoxin: [thioredoxin]-dithiol + a hydroperoxide <=> [thioredoxin]-disulfide + an alcohol + H2O [generic compartment 1]. Genes: VC_0824
- catalase peroxidase: AH2 + H2O2 <=> A + 2 H2O [generic compartment 1]. Genes: VC_1560
- 2 H2O2 <=> O2 + 2 H2O [generic compartment 1]. Genes: VC_1585 or VC_1560

Group: Oxidoreductases: acting on a peroxide as acceptor (EC 1.11)
